A KEGG organism pathway
Organism: Microtus oregoni (creeping vole) (Eukaryotes > Animals > Mammals > Rodents)
Genes are placed on KEGG's reference pathway by orthology. The organism may not use every step.

Interactions and regulation (reference wiring, genes placed by orthology):
* Key: -> activation, -| inhibition, => induced expression, =| repressed expression, --- binding, -+- dissociation, ..> indirect effect, -/- lost interaction, ... state change.
* the complex of Eea1 + Rab5a/Rab5b/Rab5c --- Pik3c3/121441902 [PIK3C3]
* the complex of Dync1h1 group (Dync1h1, Dync2h1, Dync1i2, Dync1i1, Dync1li2, Dync1li1) + Rab7a/Rab7b + Rilp --- the complex of Tubal3 group (Tubal3, Tuba8, Tuba1b, Tuba4a, 121441456 [TUBA], 121441457 [TUBA], 121465218 [TUBA], 121465871 [TUBA]) + Tubb group (Tubb, Tubb6, Tubb1, Tubb3, Tubb4a, Tubb4b, 121433933 [TUBB], 121433980 [TUBB], 121437989 [TUBB], 121438763 [TUBB], 121461780 [TUBB])
* Tubal3 group --- Tubb group

Genes:
* 121441902: phosphatidylinositol 3-kinase catalytic subunit type 3 [K00914; EC 2.7.1.137]
* Pik3c3 (121453313): phosphatidylinositol 3-kinase catalytic subunit type 3 [K00914; EC 2.7.1.137]
* Pikfyve (121433421): 1-phosphatidylinositol 3-phosphate 5-kinase isoform X1 [K00921; EC 2.7.1.150]
* 121441780: phosphatidylinositol 4,5-bisphosphate 3-kinase catalytic subunit delta isoform-like [K00922; EC 2.7.1.153]
* 121448116: phosphatidylinositol 4,5-bisphosphate 3-kinase catalytic subunit delta isoform isoform X1 [K00922; EC 2.7.1.153]
* Pik3ca (121453059): phosphatidylinositol 4,5-bisphosphate 3-kinase catalytic subunit alpha isoform [K00922; EC 2.7.1.153]
* Pik3cb (121464321): phosphatidylinositol 4,5-bisphosphate 3-kinase catalytic subunit beta isoform isoform X1 [K00922; EC 2.7.1.153]
* 121446913: LOW QUALITY PROTEIN: intestinal-type alkaline phosphatase-like [K01077; EC 3.1.3.1]
* 121446914: alkaline phosphatase, germ cell type-like [K01077; EC 3.1.3.1]
* 121447122: intestinal-type alkaline phosphatase 1-like [K01077; EC 3.1.3.1]
* 121447284: alkaline phosphatase, germ cell type [K01077; EC 3.1.3.1]
* Alpl (121448213): alkaline phosphatase, tissue-nonspecific isozyme [K01077; EC 3.1.3.1]
* 121434873: cathepsin G [K01319; EC 3.4.21.20]
* Elane (121459202): neutrophil elastase [K01327; EC 3.4.21.37]
* 121459562: myeloblastin [K01350; EC 3.4.21.76]
* Ctsb (121456455): cathepsin B isoform X1 [K01363; EC 3.4.22.1]
* Ctsd (121458012): cathepsin D [K01379; EC 3.4.23.5]
* Mmp8 (121451292): matrix metalloproteinase-8 (neutrophil collagenase) [K01402; EC 3.4.24.34]
* Mmp9 (121460023): matrix metalloproteinase-9 (gelatinase B) [K01403; EC 3.4.24.35]
* Dnm3 (121454962): dynamin-3 isoform X1 [K01528; EC 3.6.5.5]
* Dnm1 (121462610): dynamin-1 isoform X1 [K01528; EC 3.6.5.5]
* Atp6v1h (121451932): V-type proton ATPase subunit H isoform X1 [K02144]
* Atp6v1a (121461735): V-type proton ATPase catalytic subunit A [K02145; EC 7.1.2.2]
* Atp6v0d1 (121447285): V-type proton ATPase subunit d 1 [K02146]
* Atp6v0d2 (121451903): V-type proton ATPase subunit d 2 [K02146]
* Atp6v1b1 (121437613): V-type proton ATPase subunit B, kidney isoform [K02147]
* Atp6v1b2 (121463025): V-type proton ATPase subunit B, brain isoform [K02147]
* 121432453: V-type proton ATPase subunit C 2-like isoform X1 [K02148]
* Atp6v1c1 (121437629): V-type proton ATPase subunit C 1 [K02148]
* 121438877: V-type proton ATPase subunit C 2 isoform X1 [K02148]
* Atp6v1d (121452271): V-type proton ATPase subunit D [K02149]
* Atp6v1e2 (121433102): V-type proton ATPase subunit E 2 [K02150]
* Atp6v1e1 (121441885): V-type proton ATPase subunit E 1 [K02150]
* 121462527: V-type proton ATPase subunit F-like [K02151]
* Atp6v1f (121463218): V-type proton ATPase subunit F [K02151]
* 121466308: V-type proton ATPase subunit F-like [K02151]
* Atp6v1g1 (121433871): V-type proton ATPase subunit G 1 [K02152]
* Atp6v1g2 (121435331): V-type proton ATPase subunit G 2 [K02152]
* Atp6v1g3 (121446616): V-type proton ATPase subunit G 3 [K02152]
* Atp6v0e2 (121439903): V-type proton ATPase subunit e 2 [K02153]
* Atp6v0e1 (121464043): V-type proton ATPase subunit e 1 [K02153]
* Atp6v0a1 (121442434): V-type proton ATPase 116 kDa subunit a1 isoform X1 [K02154]
* Atp6v0a2 (121445860): V-type proton ATPase 116 kDa subunit a2 [K02154]
* Tcirg1 (121453994): V-type proton ATPase 116 kDa subunit a3 isoform X1 [K02154]
* Atp6v0a4 (121463344): V-type proton ATPase 116 kDa subunit a isoform X1 [K02154]
* Atp6v0c (121463567): V-type proton ATPase 16 kDa proteolipid subunit [K02155]
* 121448002: phosphatidylinositol 3-kinase regulatory subunit gamma isoform X1 [K02649]
* Pik3r1 (121455952): phosphatidylinositol 3-kinase regulatory subunit alpha isoform X1 [K02649]
* Pik3r2 (121462841): phosphatidylinositol 3-kinase regulatory subunit beta [K02649]
* Atp6v0b (121448334): V-type proton ATPase 21 kDa proteolipid subunit [K03661]
* 121437018: V-type proton ATPase subunit S1-like [K03662]
* 121440273: V-type proton ATPase subunit S1 [K03662]
* 121459351: complement C3-like [K03990]
* 121459724: complement C3 [K03990]
* Mbl2 (121454591): mannose-binding protein C [K03991]
* 121455280: mannose-binding protein A-like [K03991]
* 121442926: monocyte differentiation antigen CD14-like [K04391]
* 121453127: monocyte differentiation antigen CD14-like [K04391]
* Rac1 (121464919): ras-related C3 botulinum toxin substrate 1 [K04392]
* Dctn1 (121437277): dynactin subunit 1 isoform X1 [K04648]
* Thbs3 (121450897): thrombospondin-3 [K04659]
* Thbs4 (121455743): thrombospondin-4 [K04659]
* Comp (121462777): cartilage oligomeric matrix protein [K04659]
* Thbs2 (121466624): thrombospondin-2 [K04659]
* Cftr (121463441): cystic fibrosis transmembrane conductance regulator [K05031; EC 5.6.1.6]
* Tlr1 (121460895): toll-like receptor 1 [K05398]
* Tap1 (121435237): ATP-binding cassette, subfamily B (MDR/TAP), member 2 [K05653; EC 7.4.2.14]
* Tap2 (121435242): ATP-binding cassette, subfamily B (MDR/TAP), member 3 [K05654; EC 7.4.2.14]
* 121432295: actin, cytoplasmic 1-like [K05692]
* 121444092: actin, cytoplasmic 2 [K05692]
* 121444606: actin, cytoplasmic 2 [K05692]
* 121445957: actin, cytoplasmic 1 [K05692]
* 121464249: actin, cytoplasmic 1-like [K05692]
* 121464845: actin, cytoplasmic 1 [K05692]
* 121465257: actin, cytoplasmic 2-like [K05692]
* Itgb1 (121446963): integrin beta-1 isoform X1 [K05719]
* 121444492: spleen tyrosine kinase [K05855; EC 2.7.10.2]
* 121453505: spleen tyrosine kinase [K05855; EC 2.7.10.2]
* 121434774: platelet glycoprotein 4 [K06259]
* 121459014: platelet glycoprotein 4 [K06259]
* Itgam (121457744): integrin alpha-M isoform X1 [K06461]
* 121442023: low affinity immunoglobulin gamma Fc region receptor IV-like [K06463]
* 121455101: low affinity immunoglobulin gamma Fc region receptor IV-like isoform X1 [K06463]
* Itgb2 (121435487): integrin beta-2 [K06464]
* 121461648: integrin beta-2-like protein [K06464]
* 121442024: low affinity immunoglobulin gamma Fc region receptor III-like [K06472]
* 121455102: low affinity immunoglobulin gamma Fc region receptor III-like [K06472]
* Itga2 (121455957): integrin alpha-2 [K06481]
* Itga5 (121459683): integrin alpha-5 isoform X1 [K06484]
* Itgav (121439259): integrin alpha-V isoform X1 [K06487]
* Itgb3 (121436323): integrin beta-3 [K06493]
* Cd63 (121461213): CD63 antigen [K06497]
* 121438010: high affinity immunoglobulin gamma Fc receptor I-like [K06498]
* 121450949: high affinity immunoglobulin gamma Fc receptor I-like [K06498]
* 121449831: immunoglobulin alpha Fc receptor-like [K06513]
* Lamp2 (121439414): lysosome-associated membrane glycoprotein 2 isoform X1 [K06528]
* Lamp1 (121462181): lysosome-associated membrane glycoprotein 1 isoform X1 [K06528]
* Msr1 (121442803): macrophage scavenger receptor types I and II isoform X1 [K06558]
* Mrc1 (121432702): macrophage mannose receptor 1 [K06560]
* Pla2r1 (121433228): secretory phospholipase A2 receptor [K06560]
* Mrc2 (121436129): C-type mannose receptor 2 isoform X1 [K06560]
* 121464692: CD209 antigen-like protein C [K06563]
* 121464693: CD209 antigen-like protein C [K06563]
* 121464694: CD209 antigen-like protein C [K06563]
* 121464976: LOW QUALITY PROTEIN: CD209 antigen-like protein B [K06563]
* 121465020: CD209 antigen-like protein A [K06563]
* 121465037: CD209 antigen-like protein E [K06563]
* 121465151: CD209 antigen-like protein C [K06563]
* Itgb5 (121461917): integrin beta-5 [K06588]
* 121435269: H-2 class I histocompatibility antigen, Q10 alpha chain-like isoform X1 [K06751]
* 121435270: H-2 class I histocompatibility antigen, Q10 alpha chain-like isoform X1 [K06751]
* 121435271: H-2 class I histocompatibility antigen, Q10 alpha chain-like isoform X1 [K06751]
* 121435272: H-2 class I histocompatibility antigen, Q10 alpha chain-like isoform X1 [K06751]
* 121435273: H-2 class I histocompatibility antigen, Q10 alpha chain-like isoform X1 [K06751]
* 121435274: H-2 class I histocompatibility antigen, Q10 alpha chain-like isoform X1 [K06751]
* 121435275: H-2 class I histocompatibility antigen, Q10 alpha chain-like isoform X1 [K06751]
* 121435277: RT1 class I histocompatibility antigen, AA alpha chain-like isoform X1 [K06751]
* 121435283: H-2 class I histocompatibility antigen, Q10 alpha chain-like isoform X1 [K06751]
* 121435313: H-2 class I histocompatibility antigen, Q10 alpha chain-like [K06751]
* 121435364: class I histocompatibility antigen, Non-RT1.A alpha-1 chain-like isoform X1 [K06751]
* 121435376: class I histocompatibility antigen, Non-RT1.A alpha-1 chain-like isoform X1 [K06751]
* 121435377: H-2 class I histocompatibility antigen, Q10 alpha chain-like isoform X1 [K06751]
* 121435378: H-2 class I histocompatibility antigen, Q10 alpha chain-like [K06751]
* 121435379: H-2 class I histocompatibility antigen, D-37 alpha chain-like [K06751]
* 121435380: H-2 class I histocompatibility antigen, L-D alpha chain-like [K06751]
* 121435381: H-2 class I histocompatibility antigen, L-D alpha chain-like isoform X1 [K06751]
* 121435382: H-2 class I histocompatibility antigen, D-37 alpha chain-like isoform X1 [K06751]
* 121435464: class I histocompatibility antigen, B alpha chain-like [K06751]
* 121435500: patr class I histocompatibility antigen, A-126 alpha chain-like [K06751]
* 121435594: patr class I histocompatibility antigen, A-2 alpha chain-like [K06751]
* 121435668: class I histocompatibility antigen, Gogo-B*0103 alpha chain-like [K06751]
* 121435669: H-2 class I histocompatibility antigen, Q10 alpha chain-like [K06751]
* 121435693: saoe class I histocompatibility antigen, A alpha chain-like [K06751]
* 121435695: putative HLA class I histocompatibility antigen, alpha chain H [K06751]
* 121435698: patr class I histocompatibility antigen, A-126 alpha chain-like [K06751]
* 121435294: rano class II histocompatibility antigen, A beta chain-like [K06752]
* 121435295: H-2 class II histocompatibility antigen, A beta chain-like [K06752]
* 121435296: H-2 class II histocompatibility antigen, E-S beta chain-like [K06752]
* 121435298: class II histocompatibility antigen, M beta 1 chain [K06752]
* 121435299: class II histocompatibility antigen, M alpha chain [K06752]
* 121435301: HLA class II histocompatibility antigen, DP beta 1 chain-like [K06752]
* 121435302: H-2 class II histocompatibility antigen, I-E alpha chain-like [K06752]
* 121435303: H-2 class II histocompatibility antigen, A-F alpha chain-like [K06752]
* 121435304: RLA class II histocompatibility antigen, DP alpha-1 chain isoform X1 [K06752]
* 121435309: HLA class II histocompatibility antigen, DO alpha chain [K06752]
* 121435311: H-2 class II histocompatibility antigen, E-S beta chain-like isoform X1 [K06752]
* 121435709: HLA class II histocompatibility antigen, DR beta 5 chain-like [K06752]
* 121435710: H-2 class II histocompatibility antigen, E-U alpha chain [K06752]
* 121435711: HLA class II histocompatibility antigen, DO beta chain [K06752]
* 121438466: immunoglobulin epsilon heavy chain-like [K06856]
* 121446428: protein transport protein Sec61 subunit gamma [K07342]
* 121447596: protein transport protein Sec61 subunit gamma-like [K07342]
* 121451079: protein transport protein Sec61 subunit gamma-like [K07342]
* 121451933: protein transport protein Sec61 subunit gamma [K07342]
* 121458509: protein transport protein Sec61 subunit gamma [K07342]
* Sec61g (121459552): protein transport protein Sec61 subunit gamma [K07342]
* Tubal3 (121432569): tubulin alpha chain-like 3 [K07374]
* Tuba8 (121438630): tubulin alpha-8 chain isoform X1 [K07374]
* 121441456: tubulin alpha-1A chain [K07374]
* 121441457: tubulin alpha-1C chain [K07374]
* Tuba1b (121441470): tubulin alpha-1B chain [K07374]
* Tuba4a (121446953): tubulin alpha-4A chain [K07374]
* 121465218: tubulin alpha-3 chain-like isoform X1 [K07374]
* 121465871: tubulin alpha-3 chain [K07374]
* 121433933: tubulin beta-2A chain [K07375]
* 121433980: tubulin beta-2B chain isoform X1 [K07375]
* Tubb (121435417): tubulin beta chain [K07375]
* 121437989: LOW QUALITY PROTEIN: tubulin beta-6 chain-like [K07375]
* Tubb6 (121438749): tubulin beta-6 chain [K07375]
* 121438763: tubulin beta chain [K07375]
* Tubb1 (121440863): tubulin beta-1 chain [K07375]
* Tubb3 (121447276): tubulin beta-3 chain [K07375]
* Tubb4a (121459334): tubulin beta-4A chain [K07375]
* 121461780: tubulin beta chain-like [K07375]
* Tubb4b (121462644): tubulin beta-4B chain [K07375]
* Rac2 (121461239): ras-related C3 botulinum toxin substrate 2 [K07860]
* Rab27a (121466242): ras-related protein Rab-27A [K07885]
* Rab27b (121438819): ras-related protein Rab-27B [K07886]
* Rab5a (121450580): ras-related protein Rab-5A [K07887]
* Rab5b (121459215): ras-related protein Rab-5B [K07888]
* Rab5c (121442499): ras-related protein Rab-5C [K07889]
* Rab7a (121466233): ras-related protein Rab-7a [K07897; EC 3.6.5.2]
* Rab7b (121446433): ras-related protein Rab-7b [K07898]
* 121447375: cytochrome b-245 light chain [K08009]
* Ncf2 (121455185): neutrophil cytosol factor 2 isoform X1 [K08010]
* Ncf1 (121446343): neutrophil cytosol factor 1 isoform X1 [K08011]
* Ncf4 (121461405): neutrophil cytosol factor 4 [K08012]
* Canx (121456301): calnexin [K08054]
* Calr (121447496): calreticulin [K08057]
* 121448629: calreticulin-like [K08057]
* Pik3r4 (121464448): phosphoinositide 3-kinase regulatory subunit 4 [K08333; EC 2.7.11.1]
* Becn1 (121442443): beclin-1 isoform X1 [K08334]
* 121445726: ubiquitin-like protein ATG12 isoform X1 [K08336]
* Atg12 (121453256): ubiquitin-like protein ATG12 [K08336]
* Atg7 (121466436): ubiquitin-like modifier-activating enzyme ATG7 isoform X1 [K08337]
* Atg5 (121450087): autophagy protein 5 [K08339]
* Gabarapl1 (121440542): gamma-aminobutyric acid receptor-associated protein-like 1 [K08341]
* 121444801: gamma-aminobutyric acid receptor-associated protein [K08341]
* Gabarapl2 (121447641): gamma-aminobutyric acid receptor-associated protein-like 2 [K08341]
* 121453954: gamma-aminobutyric acid receptor-associated protein-like [K08341]
* Gabarap (121456256): gamma-aminobutyric acid receptor-associated protein [K08341]
* 121465014: gamma-aminobutyric acid receptor-associated protein-like [K08341]
* 121433413: cysteine protease ATG4B [K08342; EC 3.4.22.-]
* 121436953: cysteine protease ATG4A isoform X1 [K08342; EC 3.4.22.-]
* 121437123: cysteine protease ATG4A-like isoform X1 [K08342; EC 3.4.22.-]
* 121446965: cysteine protease ATG4B [K08342; EC 3.4.22.-]
* Atg4c (121448224): cysteine protease ATG4C [K08342; EC 3.4.22.-]
* Atg4d (121451520): cysteine protease ATG4D isoform X1 [K08342; EC 3.4.22.-]
* Atg3 (121461734): ubiquitin-like-conjugating enzyme ATG3 [K08343]
* Stx7 (121449620): syntaxin-7 [K08488]
* Stx18 (121436437): syntaxin-18 isoform X1 [K08492]
* 121434287: synaptosomal-associated protein 23-like [K08508]
* Snap23 (121465692): synaptosomal-associated protein 23 isoform X1 [K08508]
* 121436645: vesicle-associated membrane protein 7 isoform X1 [K08515]
* 121437282: vesicle-associated membrane protein 7 isoform X1 [K08515]
* Sec22b (121438059): vesicle-trafficking protein SEC22b [K08517]
* Olr1 (121438708): oxidized low-density lipoprotein receptor 1 [K08763]
* Sec61b (121458471): protein transport protein Sec61 subunit beta [K09481]
* 121443369: collectin-12-like [K10062]
* 121453373: collectin-12 [K10062]
* Colec11 (121432402): collectin-11 isoform X1 [K10066]
* 121455396: pulmonary surfactant-associated protein A [K10067]
* Sftpd (121455228): pulmonary surfactant-associated protein D [K10068]
* Clec7a (121442405): C-type lectin domain family 7 member A isoform X1 [K10074]
* M6pr (121434987): cation-dependent mannose-6-phosphate receptor [K10089]
* 121463119: ficolin [K10104]
* Tlr2 (121452676): toll-like receptor 2 [K10159]
* Tlr4 (121433864): toll-like receptor 4 [K10160]
* 121460894: toll-like receptor 6 [K10169]
* Dync1h1 (121434380): cytoplasmic dynein 1 heavy chain 1 [K10413]
* Dync2h1 (121451516): dynein cytoplasmic 2 heavy chain [K10414]
* Dync1i2 (121433181): dynein cytoplasmic 1 intermediate chain [K10415]
* Dync1i1 (121463379): dynein cytoplasmic 1 intermediate chain [K10415]
* Dync1li2 (121446993): cytoplasmic dynein 1 light intermediate chain 2 isoform X1 [K10416]
* Dync1li1 (121464469): cytoplasmic dynein 1 light intermediate chain 1 [K10416]
* Dync2li1 (121432957): dynein cytoplasmic 2 light intermediate chain [K10417]
* Dynll2 (121456464): dynein light chain 2, cytoplasmic [K10418]
* 121433889: dynein light chain roadblock-type 1-like [K10419]
* 121436486: dynein light chain roadblock-type 1-like [K10419]
* Dynlrb2 (121447524): dynein light chain roadblock-type 2 [K10419]
* 121459518: dynein light chain roadblock-type 1-like [K10419]
* Dynlrb1 (121460107): dynein light chain roadblock-type 1 isoform X1 [K10419]
* 121442588: dynein light chain Tctex-type 3 [K10420]
* Dctn2 (121455956): dynactin subunit 2 isoform X1 [K10424]
* Dctn3 (121458475): dynactin subunit 3 [K10425]
* 121440645: dynactin subunit 4 isoform X1 [K10426]
* 121445240: dynactin subunit 4 isoform X1 [K10426]
* Dctn5 (121457597): dynactin subunit 5 [K10427]
* Dctn6 (121462301): dynactin subunit 6 [K10428]
* Map1lc3b (121447271): microtubule-associated proteins 1A/1B light chain 3B [K10435]
* Map1lc3a (121460108): microtubule-associated proteins 1A/1B light chain 3A [K10435]
* Mpo (121456890): myeloperoxidase [K10789; EC 1.11.2.2]
* Sec61a2 (121432706): protein transport protein Sec61 subunit alpha isoform X1 [K10956]
* Sec61a1 (121439041): protein transport protein Sec61 subunit alpha [K10956]
* Anpep (121448584): aminopeptidase N [K11140; EC 3.4.11.2]
* 121444100: hepatocyte growth factor-regulated tyrosine kinase substrate isoform X1 [K12182]
* 121444608: hepatocyte growth factor-regulated tyrosine kinase substrate isoform X1 [K12182]
* Eea1 (121457873): early endosome antigen 1 isoform X1 [K12478]
* 121442022: low affinity immunoglobulin gamma Fc region receptor II-like [K12560]
* 121455099: low affinity immunoglobulin gamma Fc region receptor II-like [K12560]
* Nos1 (121445990): nitric oxide synthase, brain isoform X1 [K13240; EC 1.14.13.39]
* Stx4 (121457676): syntaxin-4 isoform X1 [K13502]
* Vamp2 (121456762): vesicle-associated membrane protein 2 [K13504]
* 121441788: vesicle-associated membrane protein 3 [K13505]
* 121447791: vesicle-associated membrane protein 3 [K13505]
* 121448828: vesicle-associated membrane protein 3-like [K13505]
* Stx12 (121448350): syntaxin-12 [K13813]
* Coro1a (121457559): coronin-1A [K13882]
* Rilp (121456910): rab-interacting lysosomal protein [K13883]
* Marco (121446407): macrophage receptor MARCO [K13884]
* Scarb1 (121446471): scavenger receptor class B member 1 isoform X1 [K13885]
* 121459300: lysozyme C-2 [K13915; EC 3.2.1.17]
* 121461966: lysozyme C-1-like [K13915; EC 3.2.1.17]
* 121462313: lysozyme C-2-like [K13915; EC 3.2.1.17]
* Alb (121460617): albumin [K16141]
* Actr1b (121450824): beta-centractin [K16575]
* Actr1a (121454258): alpha-centractin isoform X1 [K16575]
* Actr10 (121452083): actin-related protein 10 [K16576]
* Thbs1 (121465637): thrombospondin-1 [K16857]
* Ltf (121464343): lactotransferrin isoform X1 [K17283; EC 3.4.21.-]
* Atg16l1 (121447160): autophagy-related protein 16-1 isoform X1 [K17890]
* Rubcn (121461670): run domain Beclin-1-interacting and cysteine-rich domain-containing protein isoform X1 [K19330]
* Rabgef1 (121446013): rab5 GDP/GTP exchange factor isoform X1 [K20131]
* Osbpl2 (121440834): oxysterol-binding protein-related protein 2 isoform X1 [K20174]
* 121445216: oxysterol-binding protein-related protein 1-like isoform X1 [K20174]
* Osbpl1a (121453258): oxysterol-binding protein-related protein 1 isoform X1 [K20174]
* Vps11 (121438380): vacuolar protein sorting-associated protein 11 homolog [K20179]
* Vps16 (121460174): vacuolar protein sorting-associated protein 16 homolog isoform X1 [K20180]
* Vps18 (121465762): vacuolar protein sorting-associated protein 18 homolog [K20181]
* Vps33a (121446052): vacuolar protein sorting-associated protein 33A [K20182]
* Vps39 (121465748): vam6/Vps39-like protein isoform X1 [K20183]
* Vps41 (121432563): vacuolar protein sorting-associated protein 41 homolog [K20184]
* Mon1b (121447089): vacuolar fusion protein MON1 homolog B isoform X1 [K20195]
* Mon1a (121464497): vacuolar fusion protein MON1 homolog A [K20195]
* Atg16l2 (121463901): protein Atg16l2 isoform X1 [K20868]
* Lcn2 (121463029): lipocalin 2 [K21129]
* 121451518: UV radiation resistance-associated protein isoform X1 [K21249]
* 121459049: UV radiation resistance-associated protein isoform X1 [K21249]
* 121442574: cytochrome b-245 heavy chain [K21421; EC 1.-.-.-]
* 121442637: cytochrome b-245 heavy chain-like [K21421; EC 1.-.-.-]
* Hvcn1 (121446499): voltage-gated hydrogen channel 1 [K22644]
* Dnm2 (121451922): dynamin-2 isoform X1 [K23484; EC 3.6.5.5]
* Bpi (121460205): bactericidal permeability-increasing protein [K25374]
* 121463919: T-cell immunoglobulin and mucin domain-containing protein 4 [K26936]
* Ccz1 (121465167): vacuolar fusion protein CCZ1 homolog [K27045]
* Gapvd1 (121462637): GTPase-activating protein and VPS9 domain-containing protein 1 isoform X1 [K27566]

Name of this pathway: Phagosome - Microtus oregoni (creeping vole)
KEGG pathway morg04145
Class: Cellular Processes > Transport and catabolism
